L-rhamnose degradation in Candidatus Vecturithrix granuli

Class: Carbohydrate degradation. Proteins placed by automatic annotation (unreviewed entries).

Sub-pathway: glycerone phosphate from L-rhamnose
Step 1 of 3: L-rhamnose isomerase (EC 5.3.1.14). Genes: rhaA (U27_05180, A0A081C0V2), rhaA (U27_00897, A0A081C8U4)
  L-rhamnopyranose = L-rhamnulose [RHEA:23160]
